One subsystem of EMBL GEMs Rhizobium rubi NBRC 13261, a genome-scale metabolic model of Rhizobium rubi NBRC 13261: 14 reactions and 1 gene.
The model file names no subsystems; reactions are grouped by the subsystem or pathway that their identifiers have in BiGG, VMH, KEGG or MetaCyc, so a group may be only a fragment of its pathway.

1. DPHAPC100
   CoA + C10:0-Medium-chain length Polyhydroxyalkanoate. => (R)-Hydroxydecanoyl-CoA + Medium-chain length Polyhydroxyalkanoate growing.  (cytosol)

2. PHAPC100
   (R)-Hydroxydecanoyl-CoA + Medium-chain length Polyhydroxyalkanoate growing. => CoA + C10:0-Medium-chain length Polyhydroxyalkanoate.  (cytosol)
   Genes: WP_045230343.1

3. PHAPC120
   (R)-3-Hydroxydodecanoyl-CoA + Medium-chain length Polyhydroxyalkanoate growing. => CoA + C12:0-Medium-chain length Polyhydroxyalkanoate.  (cytosol)
   Genes: WP_045230343.1

4. DPHAPC120
   CoA + C12:0-Medium-chain length Polyhydroxyalkanoate. => (R)-3-Hydroxydodecanoyl-CoA + Medium-chain length Polyhydroxyalkanoate growing.  (cytosol)

5. PHAPC121
   (R)-Hydroxydodecanoyl-5-en-CoA + Medium-chain length Polyhydroxyalkanoate growing. => CoA + C12:1-Medium-chain length Polyhydroxyalkanoate.  (cytosol)
   Genes: WP_045230343.1

6. DPHAPC121
   CoA + C12:1-Medium-chain length Polyhydroxyalkanoate. => (R)-Hydroxydodecanoyl-5-en-CoA + Medium-chain length Polyhydroxyalkanoate growing.  (cytosol)

7. PHAPC140
   (R)-3-hydroxytetradecanoyl-coa + Medium-chain length Polyhydroxyalkanoate growing. => CoA + C14:0-Medium-chain length Polyhydroxyalkanoate.  (cytosol)
   Genes: WP_045230343.1

8. DPHAPC140
   CoA + C14:0-Medium-chain length Polyhydroxyalkanoate. => (R)-3-hydroxytetradecanoyl-coa + Medium-chain length Polyhydroxyalkanoate growing.  (cytosol)

9. PHAPC141
   (R)-3-hydroxy-cis-myristol-7-eoyl-CoA + Medium-chain length Polyhydroxyalkanoate growing. => CoA + C14:1-Medium-chain length Polyhydroxyalkanoate.  (cytosol)
   Genes: WP_045230343.1

10. DPHAPC141
   CoA + C14:1-Medium-chain length Polyhydroxyalkanoate. => (R)-3-hydroxy-cis-myristol-7-eoyl-CoA + Medium-chain length Polyhydroxyalkanoate growing.  (cytosol)

11. PHAPC60
   (R)-Hydroxyhexanoyl-CoA + Medium-chain length Polyhydroxyalkanoate growing. => CoA + C6:0-Medium-chain length Polyhydroxyalkanoate  (cytosol)
   Genes: WP_045230343.1

12. DPHAPC60
   CoA + C6:0-Medium-chain length Polyhydroxyalkanoate => (R)-Hydroxyhexanoyl-CoA + Medium-chain length Polyhydroxyalkanoate growing.  (cytosol)

13. PHAPC80
   (R)-Hydroxyoctanoyl-CoA + Medium-chain length Polyhydroxyalkanoate growing. => CoA + C8:0-Medium-chain length Polyhydroxyalkanoate.  (cytosol)
   Genes: WP_045230343.1

14. DPHAPC80
   CoA + C8:0-Medium-chain length Polyhydroxyalkanoate. => (R)-Hydroxyoctanoyl-CoA + Medium-chain length Polyhydroxyalkanoate growing.  (cytosol)

Subsystem: PHAs Metabolism